Sesquiterpenoid and triterpenoid biosynthesis - Persicimonas caeni
KEGG pathway pcay00909
Organism: Persicimonas caeni (Prokaryotes > Bacteria > Deltaproteobacteria > Persicimonas)
Projected from a reference pathway through KEGG orthologs, so not all of it need apply to this organism.
Class: Metabolism > Metabolism of terpenoids and polyketides

Sesquiterpenoids (C15 terpenoids) are a group of terpenoids consisting of three isoprene units. They are derive from farnesyl diphosphate (FPP) and can be cyclized to produce various skeletal structures. Sesquiterpenoid biosynthesis begins with the loss of diphosphate from FPP under the action of sesquiterpene synthesis enzymes, generating an allylic cation that is highly susceptible to intramolecular attacks. Cyclization of the farnesyl cation may take place onto either of the remaining double bonds with the result that 6-, 10-, or 11-membered rings may be formed. Many sesquiterpenoids have been isolated from plants, fungi, marine organisms, and Streptomyces species. This map shows a few examples of acyclic and cyclic sesquiterpenoids.

## Reactions
trans,trans-Farnesyl diphosphate => Presqualene diphosphate. 2 trans,trans-Farnesyl diphosphate <=> Diphosphate + Presqualene diphosphate (R00702, EC 2.5.1.21). Catalysed by farnesyl-diphosphate farnesyltransferase: FRD00_01740.
Presqualene diphosphate => Squalene. Presqualene diphosphate + NADPH + H+ <=> Diphosphate + Squalene + NADP+ (R02872, EC 2.5.1.21). Catalysed by farnesyl-diphosphate farnesyltransferase: FRD00_01740.

## Compounds on the reference map, across all species
trans,trans-Farnesyl diphosphate; Squalene; (S)-2,3-Epoxysqualene; (2E,6E)-Farnesol; Pentalenene; Trichodiene; Aristolochene; (2Z,6E)-Farnesol; Presqualene diphosphate; 2-trans,6-trans-Farnesal; PR-toxin; Nivalenol; Tetrahymanol; Diplopterol; Diploptene; delta-Cadinene; Gossypol; alpha-Amyrin; beta-Amyrin; Lupeol; Taraxerol; Costunolide; Capsidiol; beta-Caryophyllene; alpha-Farnesene; beta-Farnesene; Germacrene B; Humulene; Longifolene; Nerolidol; beta-Selinene; Solavetivone; Vetispiradiene; Amorpha-4,11-diene; (+)-Germacrene A; (-)-Germacrene D; (1E,4S,5E,7R)-Germacra-1(10),5-dien-11-ol; (+)-epi-Isozizaene; Geosmin; (S)-beta-Bisabolene; gamma-Bisabolene; gamma-Humulene; (+)-Valencene; (5S)-Albaflavenol; Albaflavenone; (5R)-Albaflavenol; 8-epi-Cedrol; Germacra-1(10),4,11(13)-trien-12-ol; Germacrene A acid; 5-Epiaristolochene; Solavetivol; 24-Hydroxy-beta-amyrin; (+)-alpha-Santalene; (+)-alpha-Barbatene; (+)-delta-Selinene; (3R,6E)-Nerolidol; Germacrene C; (E)-gamma-Bisabolene; (E)-alpha-Bisabolene; (S)-beta-Macrocarpene; cis-Muurola-3,5-diene; Patchoulol; Isomultiflorenol; Cucurbitadienol; Protostadienol; Arabidiol; Dammarenediol-II; Thalianol; Germanicol; Dammara-20,24-diene; Camelliol C; Lupan-3beta,20-diol; (+)-beta-Chamigrene; Parkeol; Pentalen-13-al; (+)-beta-Caryophyllene; (+)-Caryolan-1-ol; 7-epi-alpha-Selinene; 5-epi-alpha-Selinene; Avermitilol; Achilleol B; alpha-seco-Amyrin; Marneral; beta-seco-Amyrin; Tirucalla-7,24-dien-3beta-ol; Baruol; (E)-2-epi-beta-Caryophyllene; (+)-epi-alpha-Bisabolol; (+)-Thujopsene

## Related pathways
Steroid biosynthesis; Terpenoid backbone biosynthesis
